Pathway: Alanine, aspartate and glutamate metabolism - Daucus carota (carrot)
KEGG pathway dcr00250
Organism: Daucus carota (carrot) (Eukaryotes > Plants > Eudicots > Parsley family)
Derived from the reference map by orthology, which does not show that the pathway is active here.
Class: Metabolism > Amino acid metabolism

GABA (gamma-Aminobutyrate) shunt (module M00027, complete in this genome)
1) L-Glutamate => 4-Aminobutanoate. L-Glutamate <=> 4-Aminobutanoate + CO2 (R00261, EC 4.1.1.15). Catalysed by glutamate decarboxylase: 108199914, 108204487, 108212331, 108223960.
2) 4-Aminobutanoate <=> Succinate semialdehyde. 4-Aminobutanoate + Pyruvate <=> Succinate semialdehyde + L-Alanine (R10178, EC 2.6.1.96). Catalysed by 4-aminobutyrate---pyruvate transaminase: 108200542, 108204726.
3) Succinate semialdehyde => Succinate. Succinate semialdehyde + NAD+ + H2O <=> Succinate + NADH + H+ (R00713, EC 1.2.1.24). Catalysed by succinate-semialdehyde dehydrogenase, mitochondrial: 108192326, 108200251, 108205125.

Further reactions
- L-Glutamate <=> Ammonia + 2-Oxoglutarate. L-Glutamate + NAD+ + H2O <=> 2-Oxoglutarate + Ammonia + NADH + H+ (R00243, EC 1.4.1.3). Catalysed by glutamate dehydrogenase (NAD(P)+): 108220861.
- L-Glutamine + 2-Oxoglutarate => L-Glutamate. 2 L-Glutamate + NAD+ <=> L-Glutamine + 2-Oxoglutarate + NADH + H+ (R00093, EC 1.4.1.14). Catalysed by glutamate synthase (NADH): 108214500, 108226948.
- L-Glutamate <=> Ammonia + 2-Oxoglutarate. L-Glutamate + NADP+ + H2O <=> 2-Oxoglutarate + Ammonia + NADPH + H+ (R00248, EC 1.4.1.3, 1.4.1.4). Catalysed by glutamate dehydrogenase (NAD(P)+): 108220861; glutamate dehydrogenase (NADP+): 108192314.
- L-Glutamate => L-Glutamine. ATP + L-Glutamate + Ammonia <=> ADP + Orthophosphate + L-Glutamine (R00253, EC 6.3.1.2). Catalysed by glutamine synthetase: 108195175, 108199658, 108200704, 108204419, 108211600, 108216208.
- L-Glutamine => Ammonia + L-Glutamate. L-Glutamine + H2O <=> L-Glutamate + Ammonia (R00256, EC 6.3.5.5). Catalysed by carbamoyl-phosphate synthase large subunit: 108195906, 108223020; carbamoyl-phosphate synthase small subunit: 108219249.
- L-Glutamine => Carbamoyl phosphate. 2 ATP + L-Glutamine + HCO3- + H2O <=> 2 ADP + Orthophosphate + L-Glutamate + Carbamoyl phosphate (R00575, EC 6.3.5.5). Catalysed by carbamoyl-phosphate synthase large subunit: 108195906, 108223020; carbamoyl-phosphate synthase small subunit: 108219249.
- 2-Oxoglutaramate => 2-Oxoglutarate. 2-Oxoglutaramate + H2O <=> 2-Oxoglutarate + Ammonia (R00269, EC 3.5.1.3). Catalysed by omega-amidase: 108196858.
- L-Glutamine => D-Glucosamine 6-phosphate. L-Glutamine + D-Fructose 6-phosphate <=> L-Glutamate + D-Glucosamine 6-phosphate (R00768, EC 2.6.1.16). Catalysed by glutamine---fructose-6-phosphate transaminase (isomerizing): 108200339.
- L-Glutamine => 5-Phosphoribosylamine. 5-Phosphoribosylamine + Diphosphate + L-Glutamate <=> L-Glutamine + 5-Phospho-alpha-D-ribose 1-diphosphate + H2O (R01072, EC 2.4.2.14). Catalysed by amidophosphoribosyltransferase: 108226790, 108228002.
- (S)-1-Pyrroline-5-carboxylate <=> L-Glutamate. (S)-1-Pyrroline-5-carboxylate + NAD+ + 2 H2O <=> L-Glutamate + NADH + H+ (R00707, EC 1.2.1.88). Catalysed by 1-pyrroline-5-carboxylate dehydrogenase: 108204823.
- (S)-1-Pyrroline-5-carboxylate <=> L-Glutamate. (S)-1-Pyrroline-5-carboxylate + NADP+ + 2 H2O <=> L-Glutamate + NADPH + H+ (R00708, EC 1.2.1.88). Catalysed by 1-pyrroline-5-carboxylate dehydrogenase: 108204823.
- L-Alanine <=> Pyruvate. L-Alanine + 2-Oxoglutarate <=> Pyruvate + L-Glutamate (R00258, EC 2.6.1.2). Catalysed by alanine transaminase: 108195943, 108222962; glutamate--glyoxylate aminotransferase: 108194271, 108202675, 108210226.
- L-Alanine => Pyruvate. L-Alanine + Glyoxylate <=> Pyruvate + Glycine (R00369, EC 2.6.1.44). Catalysed by alanine-glyoxylate transaminase / (R)-3-amino-2-methylpropionate-pyruvate transaminase: 108196627, 108217775; alanine-glyoxylate transaminase / serine-glyoxylate transaminase / serine-pyruvate transaminase: 108203074, 108227310; glutamate--glyoxylate aminotransferase: 108194271, 108202675, 108210226.
- 2-Oxosuccinamate => Oxaloacetate. 2-Oxosuccinamate + H2O <=> Oxaloacetate + Ammonia (R00348, EC 3.5.1.3). Catalysed by omega-amidase: 108196858.
- L-Aspartate <=> Oxaloacetate. L-Aspartate + 2-Oxoglutarate <=> Oxaloacetate + L-Glutamate (R00355, EC 2.6.1.1). Catalysed by aspartate aminotransferase, chloroplastic: 108205030; aspartate aminotransferase, cytoplasmic: 108204943, 108214974; aspartate aminotransferase, mitochondrial: 108225092.
- L-Aspartate => Oxaloacetate. L-Aspartate + H2O + Oxygen <=> Oxaloacetate + Ammonia + Hydrogen peroxide (R00357, EC 1.4.3.16). Catalysed by L-aspartate oxidase: 108224835.
- L-Asparagine => L-Aspartate. L-Asparagine + H2O <=> L-Aspartate + Ammonia (R00485, EC 3.5.1.1). Catalysed by L-asparaginase / beta-aspartyl-peptidase: 108210615, 108211074.
- L-Aspartate <=> L-Asparagine. ATP + L-Aspartate + L-Glutamine + H2O <=> AMP + Diphosphate + L-Asparagine + L-Glutamate (R00578, EC 6.3.5.4). Catalysed by asparagine synthase (glutamine-hydrolysing): 108209834, 108209914, 108219172.
- L-Aspartate => N6-(1,2-Dicarboxyethyl)-AMP. GTP + IMP + L-Aspartate <=> GDP + Orthophosphate + N6-(1,2-Dicarboxyethyl)-AMP (R01135, EC 6.3.4.4). Catalysed by adenylosuccinate synthase: 108215701, 108223669.
- N6-(1,2-Dicarboxyethyl)-AMP => Fumarate. N6-(1,2-Dicarboxyethyl)-AMP <=> Fumarate + AMP (R01083, EC 4.3.2.2). Catalysed by adenylosuccinate lyase: 108215025.
- L-Aspartate => N-Carbamoyl-L-aspartate. Carbamoyl phosphate + L-Aspartate <=> Orthophosphate + N-Carbamoyl-L-aspartate (R01397, EC 2.1.3.2). Catalysed by aspartate carbamoyltransferase catalytic subunit: 108219482.
- L-Aspartate => N-(L-Arginino)succinate. ATP + L-Citrulline + L-Aspartate <=> AMP + Diphosphate + N-(L-Arginino)succinate (R01954, EC 6.3.4.5). Catalysed by argininosuccinate synthase: 108209072.
- N-(L-Arginino)succinate => Fumarate. N-(L-Arginino)succinate <=> Fumarate + L-Arginine (R01086, EC 4.3.2.1). Catalysed by argininosuccinate lyase: 108215593.

Other genes on the map
- 108192862: glutamate dehydrogenase
- 108215807: glutamate dehydrogenase
- 108226470: glutamate dehydrogenase

Modules complete in this genome
- GABA (gamma-Aminobutyrate) shunt (M00027)
